A KEGG organism pathway
Organism: Bifidobacterium asteroides (Prokaryotes > Bacteria > Actinomycetota > Bifidobacterium)
Derived from the reference map by orthology, which does not show that the pathway is active here.

Reaction sequence 1:
(1) L-Glutamate => L-Glutamyl 5-phosphate. ATP + L-Glutamate <=> ADP + L-Glutamyl 5-phosphate (R00239, EC 2.7.2.11). Catalysed by glutamate 5-kinase: BAST_1450.
(2) L-Glutamyl 5-phosphate => L-Glutamate 5-semialdehyde. L-Glutamate 5-semialdehyde + Orthophosphate + NADP+ <=> L-Glutamyl 5-phosphate + NADPH + H+ (R03313, EC 1.2.1.41). Catalysed by glutamate-5-semialdehyde dehydrogenase: BAST_0687.
(3) L-Glutamate 5-semialdehyde <=> (S)-1-Pyrroline-5-carboxylate. L-Glutamate 5-semialdehyde <=> (S)-1-Pyrroline-5-carboxylate + H2O (R03314). Non-enzymatic.
(4) (S)-1-Pyrroline-5-carboxylate <=> L-Proline. L-Proline + NADP+ <=> (S)-1-Pyrroline-5-carboxylate + NADPH + H+ (R01251, EC 1.5.1.2). Catalysed by pyrroline-5-carboxylate reductase: BAST_0984.

Further reactions:
* (S)-1-Pyrroline-5-carboxylate <=> L-Proline. L-Proline + NAD+ <=> (S)-1-Pyrroline-5-carboxylate + NADH + H+ (R01248, EC 1.5.1.2). Catalysed by pyrroline-5-carboxylate reductase: BAST_0984.
* L-1-Pyrroline-3-hydroxy-5-carboxylate => Hydroxyproline. Hydroxyproline + NAD+ <=> L-1-Pyrroline-3-hydroxy-5-carboxylate + NADH + H+ (R03291, EC 1.5.1.2). Catalysed by pyrroline-5-carboxylate reductase: BAST_0984.
* L-1-Pyrroline-3-hydroxy-5-carboxylate => Hydroxyproline. Hydroxyproline + NADP+ <=> L-1-Pyrroline-3-hydroxy-5-carboxylate + NADPH + H+ (R03293, EC 1.5.1.2). Catalysed by pyrroline-5-carboxylate reductase: BAST_0984.
* L-erythro-4-Hydroxyglutamate => (4R)-4-Hydroxy-2-oxoglutarate. L-erythro-4-Hydroxyglutamate + 2-Oxoglutarate <=> (4R)-4-Hydroxy-2-oxoglutarate + L-Glutamate (R05052, EC 2.6.1.1). Catalysed by aspartate aminotransferase: BAST_1449.

The pathway described above: Arginine and proline metabolism - Bifidobacterium asteroides
KEGG pathway bast00330
Class: Metabolism > Amino acid metabolism

Modules complete in this genome:
* Proline biosynthesis, glutamate => proline (M00015)
